Organism: Kalanchoe laxiflora
Source: KlaxifloraCyc enzyme list, placed on PMN pathways by enzyme name (computationally predicted pathway/genome database)

Steps:
1. (S)-(+)-allantoin + H2O => H+ + allantoate (EC 3.5.2.5)
   enzyme: allantoinase, encoded by Kalax.0658s0001, Kalax.0605s0021
2. H2O + allantoate => (S)-ureidoglycolate + urea (EC 3.5.3.4)
   no enzyme is linked to this step in the database

Genes (2): Kalax.0658s0001, Kalax.0605s0021

The pathway described above is: allantoin degradation to ureidoglycolate I (urea producing)

Identifier: PWY-5697
Pathway class: Allantoin Degradation
Evidence in the reference record: computational

Summary (from the reference record of this pathway):
Many organisms that degrade (S)-(+)-allantoin do so with the concomitant production of urea. There are two steps in which urea can form during allantoin degradation, and the first of them is the conversion of allantoate to (S)-ureidoglycolate (other organisms can perform this conversion with production of ammonia, see allantoin degradation to ureidoglycolate II (ammonia producing)). The enzyme responsible for this reaction is allantoicase, also known as allantoate amidinohydrolase. The urea that is formed is usually broken down to ammonia, either directly, by the enzyme urease, or in two steps, via the intermediate urea-1-carboxylate (see Urea Degradation).
